L-phenylalanine biosynthesis in Pseudolabrys taiwanensis

Class: Amino-acid biosynthesis. Proteins placed by automatic annotation (unreviewed entries).

Sub-pathway: phenylpyruvate from prephenate
Step 1 of 1: prephenate dehydratase (EC 4.2.1.51). Genes: DW352_15965 (A0A345ZY92)
  prephenate + H(+) = 3-phenylpyruvate + CO2 + H2O [RHEA:21648]
